# Protein export - Costertonia aggregata
KEGG pathway cagg03060
Organism: Costertonia aggregata (Prokaryotes > Bacteria > Bacteroidota > Costertonia)
The steps and any description are KEGG's general ones. This genome's genes are matched to them by orthology.
Class: Genetic Information Processing > Folding, sorting and degradation

The protein export is the active transport of proteins from the cytoplasm to the exterior of the cell, or to the periplasmic compartment in Gram-negative bacteria. The sec dependent pathway is the general protein export system that transports newly synthesized proteins into or across the cell membrane. The translocation channel is formed from a conserved trimeric membrane protein complex, called the Sec61/SecY complex. The twin-arginine translocation (Tat) pathway is another protein transport system that transports folded proteins in bacteria, archaea, and chloroplasts. Many Tat systems comprise three functionally different membrane proteins, TatA, TatB, and TatC, but TatA and TatE seem to have overlapping functions, with TatA having by far the more important role.

Genes:
* secY (HYG79_12345): preprotein translocase subunit SecY [K03076]
* secE (HYG79_02390): preprotein translocase subunit SecE [K03073]
* secG (HYG79_10815): preprotein translocase subunit SecG [K03075]
* secDF (HYG79_12750): protein translocase subunit SecDF [K12257]
* yajC (HYG79_13280): preprotein translocase subunit YajC [K03210]
* yidC (HYG79_13985): membrane protein insertase YidC [K03217]
* secA (HYG79_13755): preprotein translocase subunit SecA [K03070; EC 7.4.2.8]
* ffh (HYG79_12470): signal recognition particle protein [K03106; EC 3.6.5.4]
* ffs (HYG79_00095): signal recognition particle sRNA small type [K01983]
* ftsY (HYG79_02095): signal recognition particle-docking protein FtsY [K03110]
* HYG79_02810: twin-arginine translocase TatA/TatE family subunit [K03116]
* HYG79_07830: twin-arginine translocase TatA/TatE family subunit [K03116]
* tatC (HYG79_13805): twin-arginine translocase subunit TatC [K03118]
* lepB (HYG79_01540): signal peptidase I [K03100; EC 3.4.21.89]
* HYG79_12005: hypothetical protein [K03100; EC 3.4.21.89]
* lspA (HYG79_00020): signal peptidase II [K03101; EC 3.4.23.36]
* HYG79_09420: lipoprotein signal peptidase [K03101; EC 3.4.23.36]
